choline degradation I

Organism: Rhodobacter sphaeroides 2.4.1
Source: GCF_000012905Cyc 28.1 (computationally predicted pathway/genome database)

Identifier: CHOLINE-BETAINE-ANA-PWY
Synonyms: choline betaine anabolism
Pathway class: Choline Degradation
Part of: choline-O-sulfate degradation
Evidence: computational

Reactions in order:
1. choline + an oxidized electron carrier <=> betaine aldehyde + a reduced two electron carrier (EC 1.1.99.1; CHD-RXN)
   enzyme: choline dehydrogenase, encoded by betA (RSP_2184)
2. betaine aldehyde + NAD+ + H2O => 2 H+ + glycine betaine + NADH (EC 1.2.1.8; BADH-RXN)
   enzyme: betaine aldehyde dehydrogenase, encoded by betB (RSP_2183)

Genes (2): betA, betB
